Organism: Neopipo cinnamomea. Proteins placed by automatic annotation (unreviewed entries).

Member: [heparan sulfate]-glucosamine N-sulfotransferase (EC 2.8.2.8). Genes: Ndst1 (NEOCIN_R13607, A0A7K4QIS4)
  alpha-D-glucosaminyl-[heparan sulfate](n) + 3'-phosphoadenylyl sulfate = N-sulfo-alpha-D-glucosaminyl-[heparan sulfate](n) + adenosine 3',5'-bisphosphate + 2 H(+) [RHEA:21980]
Member: protein xylosyltransferase (EC 2.4.2.26). Genes: Xylt2 (NEOCIN_R04333, A0A7K4QCU9), Xylt1 (NEOCIN_R06389, A0A7K4QL18)
  L-seryl-[protein] + UDP-alpha-D-xylose = 3-O-(beta-D-xylosyl)-L-seryl-[protein] + UDP + H(+) [RHEA:50192]
Other members. Genes: Ndst4 (NEOCIN_R07833, A0A7K4QT00), Ndst2 (NEOCIN_R00703, A0A7K4QYM1)

Pathway: heparan sulfate biosynthesis (glycan metabolism) in Neopipo cinnamomea.
